Organism: Modestobacter versicolor. Proteins placed by automatic annotation (unreviewed entries).

Member: cytochrome-c oxidase (EC 7.1.1.9). Genes: ctaD (DMO24_03785, A0A323VDE8)
  4 Fe(II)-[cytochrome c] + O2 + 8 H(+)(in) = 4 Fe(III)-[cytochrome c] + 2 H2O + 4 H(+)(out) [RHEA:11436]

Pathway: oxidative phosphorylation (energy metabolism) in Modestobacter versicolor.
